# Coenzyme metabolism > chlorophyll metabolism > chlorophyll biosynthesis > Mg-protoporphyrin IX monomethylester cyclase complex > scaffolding component LCAA

Organism: Solanum tuberosum
Source: MapMan bin assignment (PLAZA 5.0)

Genes assigned to this bin (1):
- LOC102589514 (uncharacterized LOC102589514)

Identifier: 7.13.1.3.2
Parent bin: Coenzyme metabolism > chlorophyll metabolism > chlorophyll biosynthesis > Mg-protoporphyrin IX monomethylester cyclase complex
